Organism: Tenacibaculum pelagium. Proteins placed by automatic annotation (unreviewed entries).

Sub-pathway: 2-hydroxy-3-oxobutyl phosphate from D-ribulose 5-phosphate
Step 1 of 1: 3,4-dihydroxy-2-butanone-4-phosphate synthase (EC 4.1.99.12). Genes: ribB (H3Z83_08250, A0A839AQ39)
  D-ribulose 5-phosphate = (2S)-2-hydroxy-3-oxobutyl phosphate + formate + H(+) [RHEA:18457]

Sub-pathway: 5-amino-6-(D-ribitylamino)uracil from GTP
Step 2 of 4: diaminohydroxyphosphoribosylaminopyrimidine deaminase (EC 3.5.4.26); 5-amino-6-(5-phosphoribosylamino)uracil reductase (EC 1.1.1.193). Genes: ribD (H3Z83_00810, A0A839AL11)
  2,5-diamino-6-hydroxy-4-(5-phosphoribosylamino)-pyrimidine + H2O + H(+) = 5-amino-6-(5-phospho-D-ribosylamino)uracil + NH4(+) [RHEA:21868]
  5-amino-6-(5-phospho-D-ribitylamino)uracil + NADP(+) = 5-amino-6-(5-phospho-D-ribosylamino)uracil + NADPH + H(+) [RHEA:17845]

Sub-pathway: riboflavin from 2-hydroxy-3-oxobutyl phosphate and 5-amino-6-(D-ribitylamino)uracil
Step 1 of 2: 6,7-dimethyl-8-ribityllumazine synthase (EC 2.5.1.78). Genes: ribH (H3Z83_03035, A0A839AM81)
  (2S)-2-hydroxy-3-oxobutyl phosphate + 5-amino-6-(D-ribitylamino)uracil = 6,7-dimethyl-8-(1-D-ribityl)lumazine + phosphate + 2 H2O + H(+) [RHEA:26152]

Pathway: riboflavin biosynthesis (cofactor biosynthesis) in Tenacibaculum pelagium.
